L-phenylalanine biosynthesis in Streptomyces buecherae

Class: Amino-acid biosynthesis. Proteins placed by automatic annotation (unreviewed entries).

Sub-pathway: phenylpyruvate from prephenate
Step 1 of 1: prephenate dehydratase (EC 4.2.1.51). Genes: pheA (HUT08_17905, A0A7G8KMU8)
  prephenate + H(+) = 3-phenylpyruvate + CO2 + H2O [RHEA:21648]
